Homologous recombination - Staphylococcus succinus
KEGG pathway ssuc03440
Organism: Staphylococcus succinus (Prokaryotes > Bacteria > Bacilli > Staphylococcus)
The steps and any description are KEGG's general ones. This genome's genes are matched to them by orthology.
Only part of this genome's gene assignments is listed here.
Class: Genetic Information Processing > Replication and repair

Genes
* pnp (ACSSAF_08210): polyribonucleotide nucleotidyltransferase [K00962; EC 2.7.7.8]
* dnaB (ACSSAF_00080): replicative DNA helicase [K02314; EC 5.6.2.3]
* dnaG (ACSSAF_06330): DNA primase [K02316; EC 2.7.7.101]
* polA (ACSSAF_05700): DNA polymerase I [K02335; EC 2.7.7.7]
* dnaN (ACSSAF_00010): DNA polymerase III subunit beta [K02338; EC 2.7.7.7]
* dnaX (ACSSAF_12050): DNA polymerase III subunit gamma/tau [K02343; EC 2.7.7.7]
* sbcC (ACSSAF_07875): DNA repair protein SbcC/Rad50 [K03546]
* sbcD (ACSSAF_07880): DNA repair protein SbcD/Mre11 [K03547]
* ruvA (ACSSAF_05955): Holliday junction branch migration protein RuvA [K03550]
* ruvB (ACSSAF_05960): holliday junction DNA helicase RuvB [K03551; EC 5.6.2.4]
* recA (ACSSAF_08150): recombination protein RecA [K03553]
* recX (ACSSAF_04725): regulatory protein [K03565]
* recD2 (ACSSAF_06075): exodeoxyribonuclease V alpha subunit [K03581; EC 3.1.11.5]
* recO (ACSSAF_06310): DNA repair protein RecO (recombination protein O) [K03584]
* recF (ACSSAF_00020): DNA replication and repair protein RecF [K03629]
* recN (ACSSAF_06895): DNA repair protein RecN (Recombination protein N) [K03631]
* recG (ACSSAF_08465): ATP-dependent DNA helicase RecG [K03655; EC 5.6.2.4]
* pcrA (ACSSAF_04570): ATP-dependent DNA helicase UvrD/PcrA/SRS2 [K03657; EC 5.6.2.4]
* recU (ACSSAF_07200): recombination protein U [K03700]
* priA (ACSSAF_08570): primosomal protein N' (replication factor Y) (superfamily II helicase) [K04066; EC 5.6.2.4]
* recJ (ACSSAF_05985): single-stranded-DNA-specific exonuclease [K07462; EC 3.1.-.-]
* dnaI (ACSSAF_05730): primosomal protein DnaI [K11144]
* addA (ACSSAF_09625): ATP-dependent helicase/nuclease subunit A [K16898; EC 5.6.2.4, 3.1.-.-]
* addB (ACSSAF_09630): ATP-dependent helicase/nuclease subunit B [K16899; EC 5.6.2.4, 3.1.-.-]
